Organism: Taibaiella chishuiensis. Proteins placed by automatic annotation (unreviewed entries).

Sub-pathway: lipid IV(A) from (3R)-3-hydroxytetradecanoyl-[acyl-carrier-protein] and UDP-N-acetyl-alpha-D-glucosamine
Step 2 of 6: UDP-3-O-acyl-N-acetylglucosamine deacetylase (EC 3.5.1.108); 3-hydroxyacyl-[acyl-carrier-protein] dehydratase (EC 4.2.1.59). Genes: lpxC (B0I18_11272, A0A2P8CWB6)
  a UDP-3-O-[(3R)-3-hydroxyacyl]-N-acetyl-alpha-D-glucosamine + H2O = a UDP-3-O-[(3R)-3-hydroxyacyl]-alpha-D-glucosamine + acetate [RHEA:67816]
  a (3R)-hydroxyacyl-[ACP] = a (2E)-enoyl-[ACP] + H2O [RHEA:13097]
Step 6 of 6: tetraacyldisaccharide 4'-kinase (EC 2.7.1.130). Genes: lpxK (B0I18_10917, A0A2P8CYG0)
  a lipid A disaccharide + ATP = a lipid IVA + ADP + H(+) [RHEA:67840]

Pathway: lipid IV(A) biosynthesis (glycolipid biosynthesis) in Taibaiella chishuiensis.
